A KEGG organism pathway
Organism: Brassica napus (rape) (Eukaryotes > Plants > Eudicots > Mustard family)
Derived from the reference map by orthology, which does not show that the pathway is active here.

[Reactions]
- Vindoline + Catharanthine <=> 3',4'-Anhydrovinblastine (R05858). Catalysed by peroxidase PRX1: 106353745, 106354161, 106381085, 106397323.
- L-Tryptophan => Tryptamine. L-Tryptophan <=> Tryptamine + CO2 (R00685, EC 4.1.1.105, 4.1.1.28). Catalysed by aromatic-L-amino-acid/L-tryptophan decarboxylase: 106357568, 106357570, 106365219, 106365245, 106365308, 106387342, 106445398.
- Tryptamine + Secologanin => 3-alpha(S)-Strictosidine. 3-alpha(S)-Strictosidine + H2O <=> Tryptamine + Secologanin (R03738, EC 3.5.99.13). Catalysed by strictosidine synthase: 106357248, 106357249, 106379410, 106379413, 106379465, 106379467, 106381362, 106403770, 106403773, 106405344, 106411924, 106414096, 106414626, 111212904, 125581726, 125601147, 125601148.

This pathway is Indole alkaloid biosynthesis - Brassica napus (rape).
KEGG pathway bna00901
Class: Metabolism > Biosynthesis of other secondary metabolites
